UDP-alpha-D-xylose biosynthesis in Methanocella arvoryzae MRE50

Class: Nucleotide-sugar biosynthesis. Proteins placed by automatic annotation (unreviewed entries).

Other members. Genes: rfbB-2 (LRC553, Q0W806)
